Organism: Caulobacter vibrioides CB15, genome GCF_000006905.1 (Alphaproteobacteria); 6 of 9 orthologous groups of one pathway present.

- FolE, GTP cyclohydrolase I (COG0302; EC 3.5.4.16): CC_RS02390 (WP_010918347.1, 212 aa)
- FolB, Dihydroneopterin aldolase (COG1539; EC 4.1.2.25): CC_RS02135 (WP_024265547.1, 134 aa)
- FolK, 7,8-dihydro-6-hydroxymethylpterin-pyrophosphokinase (COG0801; EC 2.7.6.3): CC_RS08135 (WP_012640266.1, 164 aa)
- FolP, Dihydropteroate synthase (COG0294; EC 2.5.1.15): CC_RS16835 (WP_010921057.1, 274 aa)
- FolC, Folylpolyglutamate synthase/Dihydrofolate synthase (COG0285; EC 6.3.2.12;EC 6.3.2.17): CC_RS18505 (WP_010921370.1, 437 aa)
- FolA, Dihydrofolate reductase (COG0262; EC 1.5.1.3): CC_RS11090 (WP_010919987.1, 171 aa)
Not found in this genome: FolE2 (COG1469), NIF3 (COG0327), PhoA (COG1785)

Pathway or system: Folate biosynthesis.
